# Aminobenzoate degradation - Pseudooceanicola algae
KEGG pathway palw00627
Organism: Pseudooceanicola algae (Prokaryotes > Bacteria > Alphaproteobacteria > Pseudooceanicola)
Genes are placed on KEGG's reference pathway by orthology. The organism may not use every step.
Class: Metabolism > Xenobiotics biodegradation and metabolism

## Reactions
  Anthraniloyl-CoA => 2-Amino-5-oxocyclohex-1-enecarbonyl-CoA. Anthraniloyl-CoA + Oxygen + 2 NADH + 2 H+ <=> 2-Amino-5-oxocyclohex-1-enecarbonyl-CoA + H2O + 2 NAD+ (R03998, EC 1.14.13.40). Catalysed by anthraniloyl-CoA monooxygenase: namA (PSAL_021510).
  Anthraniloyl-CoA => 2-Amino-5-oxocyclohex-1-enecarbonyl-CoA. Anthraniloyl-CoA + Oxygen + 2 NADPH + 2 H+ <=> 2-Amino-5-oxocyclohex-1-enecarbonyl-CoA + H2O + 2 NADP+ (R03999, EC 1.14.13.40). Catalysed by anthraniloyl-CoA monooxygenase: namA.
  Benzoyl phosphate => Benzoate. Benzoyl phosphate + H2O <=> Benzoate + Orthophosphate (R01421, EC 3.6.1.7). Catalysed by acylphosphatase: yccX (PSAL_018870).
  Links Ferulate and Feruloyl-CoA. Ferulate + CoA + ATP <=> Feruloyl-CoA + Products of ATP breakdown (R05744, EC 6.2.1.34). Catalysed by trans-feruloyl-CoA synthase: menE (PSAL_022620).
  Benzamide => Benzoate. Benzamide + H2O <=> Benzoate + Ammonia (R05590, EC 3.5.1.4). Catalysed by amidase: gatA_1 (PSAL_015700), nylA (PSAL_024250), amiC_2 (PSAL_027990), PSAL_032530.
